Organism: Lupinus albus
Source: MapMan bin assignment (PLAZA 5.0)

Genes assigned to this bin (1):
- Lalb_Chr09g0334571

MapMan bin: Protein modification > targeting peptide maturation > endomembrane system > site-2 protease (S2P)
Identifier: 18.11.1.3
Parent bin: Protein modification > targeting peptide maturation > endomembrane system
